# Ubiquinone and other terpenoid-quinone biosynthesis - Brucella pseudintermedia
KEGG pathway bpsn00130
Organism: Brucella pseudintermedia (Prokaryotes > Bacteria > Alphaproteobacteria > Brucella)
Projected from a reference pathway through KEGG orthologs, so not all of it need apply to this organism.
Class: Metabolism > Metabolism of cofactors and vitamins

Ubiquinone (UQ), also called coenzyme Q, and plastoquinone (PQ) are electron carriers in oxidative phosphorylation and photosynthesis, respectively. The quinoid nucleus of ubiquinone is derived from the shikimate pathway; 4-hydroxybenzoate is directly formed from chorismate in bacteria, while it can be formed from either chorismate or tyrosine in yeast. The following biosynthesis of terpenoid moiety involves reactions of prenylation, decarboxylation, and three hydroxylations alternating with three methylations. The order of these reactions are somewhat different between bacteria and yeast. Phylloquinone (vitamin K1), menaquinone (vitamin K2), and tocopherol (vitamin E) are fat-soluble vitamins. Phylloquinone is a compound present in all photosynthetic plants serving as a cofactor for photosystem I-mediated electron transport. Menaquinone is an obligatory component of the electron-transfer pathway in bacteria.

Ubiquinone biosynthesis, O2-independent, prokaryotes, chorismate (+ polyprenyl-PP) => ubiquinol (module M00989, partly present):
Step 1: Chorismate <=> 4-Hydroxybenzoate. Reaction R01302. No gene is listed for this step.
Step 2: 4-Hydroxybenzoate + all-trans-Polyprenyl diphosphate => 4-Hydroxy-3-polyprenylbenzoate. all-trans-Polyprenyl diphosphate + 4-Hydroxybenzoate <=> 4-Hydroxy-3-polyprenylbenzoate + Diphosphate (R05000, EC 2.5.1.39). Catalysed by 4-hydroxybenzoate polyprenyltransferase: ubiA (NIK97_11585).
Step 3: 4-Hydroxy-3-polyprenylbenzoate => 2-Polyprenylphenol. 2-Polyprenylphenol + CO2 <=> 4-Hydroxy-3-polyprenylbenzoate (R04985, EC 4.1.1.98). Catalysed by 4-hydroxy-3-polyprenylbenzoate decarboxylase: NIK97_14525; flavin prenyltransferase: NIK97_14520.
Step 4: 2-Polyprenylphenol => 2-Polyprenyl-6-hydroxyphenol. 2-Polyprenylphenol + Prephenate + Acceptor <=> 2-Polyprenyl-6-hydroxyphenol + Phenylpyruvate + CO2 + Reduced acceptor (R13439, EC 1.97.1.15). Catalysed by 2-(all-trans-polyprenyl)phenol 6-hydroxylase (prephenate) UbiU: NIK97_14535; 2-(all-trans-polyprenyl)phenol 6-hydroxylase (prephenate) UbiV: NIK97_14540.
Step 5: 2-Polyprenyl-6-hydroxyphenol => 2-Polyprenyl-6-methoxyphenol. 2-Polyprenyl-6-hydroxyphenol + S-Adenosyl-L-methionine <=> 2-Polyprenyl-6-methoxyphenol + S-Adenosyl-L-homocysteine (R08769, EC 2.1.1.222). Catalysed by 2-polyprenyl-6-hydroxyphenyl methylase / 3-demethylubiquinone-9 3-methyltransferase: ubiG (NIK97_07925).
Step 6: 2-Polyprenyl-6-methoxyphenol => 2-Methoxy-6-all-trans-polyprenyl-1,4-benzoquinol. 2-Polyprenyl-6-methoxyphenol + Prephenate + Acceptor <=> 2-Methoxy-6-all-trans-polyprenyl-1,4-benzoquinol + Phenylpyruvate + CO2 + Reduced acceptor (R13440, EC 1.97.1.15). Catalysed by 2-(all-trans-polyprenyl)phenol 6-hydroxylase (prephenate) UbiU: NIK97_14535; 2-(all-trans-polyprenyl)phenol 6-hydroxylase (prephenate) UbiV: NIK97_14540.
Step 7: 2-Methoxy-6-all-trans-polyprenyl-1,4-benzoquinol => 5-Methoxy-2-methyl-3-(all-trans-polyprenyl)benzene-1,4-diol. S-Adenosyl-L-methionine + 2-Methoxy-6-all-trans-polyprenyl-1,4-benzoquinol <=> S-Adenosyl-L-homocysteine + 5-Methoxy-2-methyl-3-(all-trans-polyprenyl)benzene-1,4-diol (R09737, EC 2.1.1.201). Catalysed by demethylmenaquinone methyltransferase / 2-methoxy-6-polyprenyl-1,4-benzoquinol methylase: ubiE (NIK97_06520).
Step 8: 5-Methoxy-2-methyl-3-(all-trans-polyprenyl)benzene-1,4-diol => 3-Demethylubiquinol. 5-Methoxy-2-methyl-3-(all-trans-polyprenyl)benzene-1,4-diol + Prephenate + Acceptor <=> 3-Demethylubiquinol + Phenylpyruvate + CO2 + Reduced acceptor (R13441, EC 1.97.1.15). Catalysed by 2-(all-trans-polyprenyl)phenol 6-hydroxylase (prephenate) UbiU: NIK97_14535; 2-(all-trans-polyprenyl)phenol 6-hydroxylase (prephenate) UbiV: NIK97_14540.
Step 9: 3-Demethylubiquinol => Ubiquinol. S-Adenosyl-L-methionine + 3-Demethylubiquinol <=> S-Adenosyl-L-homocysteine + Ubiquinol (R12657, EC 2.1.1.64). Catalysed by 2-polyprenyl-6-hydroxyphenyl methylase / 3-demethylubiquinone-9 3-methyltransferase: ubiG.

Further reactions:
Demethylmenaquinol => Menaquinol. Demethylmenaquinol + S-Adenosyl-L-methionine <=> Menaquinol + S-Adenosyl-L-homocysteine (R09736, EC 2.1.1.163). Catalysed by demethylmenaquinone methyltransferase / 2-methoxy-6-polyprenyl-1,4-benzoquinol methylase: ubiE.
2-Polyprenyl-6-methoxyphenol => 2-Methoxy-6-all-trans-polyprenyl-1,4-benzoquinol. 2-Polyprenyl-6-methoxyphenol + Oxygen <=> 2-Methoxy-6-all-trans-polyprenyl-1,4-benzoquinol + H2O (R12658, EC 1.14.13.-). Catalysed by 2-octaprenyl-6-methoxyphenol hydroxylase: NIK97_08305, NIK97_12530.
Phylloquinone => Phylloquinol. Phylloquinone + NADH + H+ <=> Phylloquinol + NAD+ (R03816, EC 1.6.5.2). Catalysed by NAD(P)H dehydrogenase (quinone): wrbA (NIK97_03015); NAD(P)H dehydrogenase (quinone): NIK97_18680.
Menaquinone => Menaquinol. Menaquinone + H+ + NADH <=> Menaquinol + NAD+ (R02964, EC 1.6.5.2). Catalysed by NAD(P)H dehydrogenase (quinone): wrbA; NAD(P)H dehydrogenase (quinone): NIK97_18680.
2-Polyprenyl-6-methoxyphenol + Oxygen <=> 2-Polyprenyl-6-methoxy-1,4-benzoquinone + H2O (R08773, EC 1.14.13.-). Catalysed by 2-octaprenyl-6-methoxyphenol hydroxylase: NIK97_08305, NIK97_12530.
2-Polyprenyl-6-methoxy-1,4-benzoquinone + S-Adenosyl-L-methionine <=> 2-Polyprenyl-3-methyl-6-methoxy-1,4-benzoquinone + S-Adenosyl-L-homocysteine (R08774). Catalysed by demethylmenaquinone methyltransferase / 2-methoxy-6-polyprenyl-1,4-benzoquinol methylase: ubiE.

Other genes on the map:
NIK97_14530: SCP2 domain-containing protein [K24843]
